Oxidative Phosphorylation in Paenibacillus borealis DSM 13188
Subsystem of EMBL GEMs Paenibacillus borealis DSM 13188, a genome-scale metabolic model of Paenibacillus borealis DSM 13188. It holds 12 reactions and 24 genes.
The model file names no subsystems; reactions are grouped by the subsystem or pathway that their identifiers have in BiGG, VMH, KEGG or MetaCyc, so a group may be only a fragment of its pathway.

reaction | equation | compartment | EC | gene rule | PMID
CA2abc: Calcium transport via ABC system | ATP [cytosol] + H2O [cytosol] + Calcium [extracellular space] → ADP [cytosol] + Calcium [cytosol] + H+ [cytosol] + Phosphate [cytosol] | several | 3.6.3.8 | WP_042219438.1 | -
GLCDpp: Glucose dehydrogenase (ubiquinone-8 as acceptor) (periplasm) | Ubiquinone-8 [cytosol] + D-Glucose [periplasm] + H2O [periplasm] → Ubiquinol-8 [cytosol] + D-Gluconate [periplasm] + H+ [periplasm] | several | - | WP_081972332.1 | -
L_LACD2: L-Lactate dehydrogenase (ubiquinone) | L-Lactate + Ubiquinone-8 → Pyruvate + Ubiquinol-8 | cytosol | 1.1.2.3 | WP_042213763.1 and WP_042213765.1 and WP_042213768.1 | -
L_LACD3: L-Lactate dehydrogenase (menaquinone) | L-Lactate + Menaquinone 8 → Menaquinol 8 + Pyruvate | cytosol | 1.1.2.3 | WP_042213763.1 and WP_042213765.1 and WP_042213768.1 | -
NADH10: NADH dehydrogenase (menaquinone-8 & 0 protons) | H+ + Menaquinone 8 + NADH → Menaquinol 8 + NAD+ | cytosol | - | WP_042210623.1 | -
NADH5: NADH dehydrogenase (ubiquinone-8 ) | H+ + NADH + Ubiquinone-8 → NAD+ + Ubiquinol-8 | cytosol | - | WP_042210623.1 | -
NADPHQR2: NADPH Quinone Reductase (Ubiquinone-8) | H+ + NADPH + Ubiquinone-8 → NADP+ + Ubiquinol-8 | cytosol | - | WP_052429542.1 | -
NTRIR2x: Nitrite Reductase (NADH) | 5 H+ + 3 NADH + Nitrite → 2 H2O + 3 NAD+ + Ammonium | cytosol | 1.7.1.4 | WP_042216027.1 and WP_081972156.1 | -
SUCD4: Succinate dehyrdogenase | FADH2 + Ubiquinone-8 → FAD + Ubiquinol-8 | cytosol | - | WP_042139787.1 and WP_042217251.1 and WP_042217252.1 | -
TRDR: Thioredoxin reductase (NADPH) | H+ + NADPH + Oxidized thioredoxin → NADP+ + Reduced thioredoxin | cytosol | 1.8.1.9 | WP_039302384.1 or WP_042210000.1 or WP_042210354.1 or WP_042211957.1 or WP_042213892.1 or WP_042214581.1 or WP_042215662.1 or WP_042217280.1 or WP_042217314.1 or WP_042217706.1 or (WP_039302384.1 and WP_039306971.1) or (WP_039302384.1 and WP_042212043.1) or (WP_039306971.1 and WP_042217706.1) or (WP_042210354.1 and WP_042217706.1) or (WP_042212043.1 and WP_042217706.1) or (WP_042217314.1 and WP_042217706.1) | -
DMSOR2e: Dimethyl sulfoxide reductase (Demethylmenaquinol 8) | 2-Demethylmenaquinol 8 [cytosol] + Dimethyl sulfoxide [extracellular space] → 2-Demethylmenaquinone 8 [cytosol] + Dimethyl sulfide [extracellular space] + H2O [extracellular space] | several | - | - | -
NADH9: NADH dehydrogenase (demethylmenaquinone-8 & 0 protons) | 2-Demethylmenaquinone 8 + H+ + NADH → 2-Demethylmenaquinol 8 + NAD+ | cytosol | - | WP_042210623.1 | -